UDP-N-acetyl-alpha-D-glucosamine biosynthesis in Stutzerimonas kirkiae

Class: Nucleotide-sugar biosynthesis. Proteins placed by automatic annotation (unreviewed entries).

Sub-pathway: UDP-N-acetyl-alpha-D-glucosamine from N-acetyl-alpha-D-glucosamine 1-phosphate
Step 1 of 1: UDP-N-acetylglucosamine diphosphorylase (EC 2.7.7.23); glucosamine-1-phosphate N-acetyltransferase (EC 2.3.1.157). Genes: glmU (DNJ96_05375, A0A4Q9REQ2)
  N-acetyl-alpha-D-glucosamine 1-phosphate + UTP + H(+) = UDP-N-acetyl-alpha-D-glucosamine + diphosphate [RHEA:13509]
  alpha-D-glucosamine 1-phosphate + acetyl-CoA = N-acetyl-alpha-D-glucosamine 1-phosphate + CoA + H(+) [RHEA:13725]
